One subsystem of EMBL GEMs Amorphus coralli DSM 19760, a genome-scale metabolic model of Amorphus coralli DSM 19760: 4 reactions and 3 genes.
The model file names no subsystems; reactions are grouped by the subsystem or pathway that their identifiers have in BiGG, VMH, KEGG or MetaCyc, so a group may be only a fragment of its pathway.

1. Nicotinate-mononucleotide adenylyltransferase, EC 6.3.5.1
   ATP + Deamino-NAD+ + L-Glutamine + H2O → AMP + L-Glutamate + H+ + Nicotinamide adenine dinucleotide + Diphosphate  (cytosol)
   Genes: WP_018697801.1

2. Nicotinamide ribonucleotide phosphohydrolase, EC 3.1.3.5
   H2O + NMN → Phosphate + N Ribosylnicotinamide C11H15N2O5  (cytosol)
   Genes: WP_018699360.1 or WP_083923472.1

3. Nicotinate D-ribonucleotide synthase (ATP), EC 2.7.1.173
   ATP + Nicotinate D-ribonucleoside → ADP + H+ + Nicotinate D-ribonucleotide  (cytosol)
   Genes: WP_018699360.1

4. 5'-nucleotidase, EC 3.1.3.5
   H2O + Nicotinate D-ribonucleotide → Phosphate + Nicotinate D-ribonucleoside  (cytosol)
   Genes: WP_083923472.1

Genes: WP_018697801.1, WP_018699360.1, WP_083923472.1

Subsystem: NAD Metabolism